A KEGG organism pathway
Organism: Aeribacillus composti (Prokaryotes > Bacteria > Bacilli > Aeribacillus)
Genes are placed on KEGG's reference pathway by orthology. The organism may not use every step.

Reaction sequence 1
(1) L-Aspartate => 4-Phospho-L-aspartate. ATP + L-Aspartate <=> ADP + 4-Phospho-L-aspartate (R00480, EC 2.7.2.4). Catalysed by aspartate kinase: RI196_06730, dapG (RI196_10470).
(2) 4-Phospho-L-aspartate => L-Aspartate 4-semialdehyde. L-Aspartate 4-semialdehyde + Orthophosphate + NADP+ <=> 4-Phospho-L-aspartate + NADPH + H+ (R02291, EC 1.2.1.11). Catalysed by aspartate-semialdehyde dehydrogenase: asd (RI196_10475).
(3) L-Aspartate 4-semialdehyde => (2S,4S)-4-Hydroxy-2,3,4,5-tetrahydrodipicolinate. L-Aspartate 4-semialdehyde + Pyruvate <=> (2S,4S)-4-Hydroxy-2,3,4,5-tetrahydrodipicolinate + H2O (R10147, EC 4.3.3.7). Catalysed by 4-hydroxy-tetrahydrodipicolinate synthase: hpaI (RI196_16880), dapA (RI196_10465).
(4) (2S,4S)-4-Hydroxy-2,3,4,5-tetrahydrodipicolinate => 2,3,4,5-Tetrahydrodipicolinate. 2,3,4,5-Tetrahydrodipicolinate + NAD+ + H2O <=> (2S,4S)-4-Hydroxy-2,3,4,5-tetrahydrodipicolinate + NADH + H+ (R04198, EC 1.17.1.8). Catalysed by 4-hydroxy-tetrahydrodipicolinate reductase: dapB (RI196_11565). Alternatively: 2,3,4,5-Tetrahydrodipicolinate + NADP+ + H2O <=> (2S,4S)-4-Hydroxy-2,3,4,5-tetrahydrodipicolinate + NADPH + H+ (R04199, EC 1.17.1.8). Catalysed by 4-hydroxy-tetrahydrodipicolinate reductase: dapB.
(5) 2,3,4,5-Tetrahydrodipicolinate => N-Acetyl-L-2-amino-6-oxopimelate. 2,3,4,5-Tetrahydrodipicolinate + Acetyl-CoA + H2O <=> N-Acetyl-L-2-amino-6-oxopimelate + CoA (R04364, EC 2.3.1.89). Catalysed by tetrahydrodipicolinate N-acetyltransferase: dapD (RI196_07245).
(6) N-Acetyl-L-2-amino-6-oxopimelate => N6-Acetyl-LL-2,6-diaminoheptanedioate. N6-Acetyl-LL-2,6-diaminoheptanedioate + 2-Oxoglutarate <=> N-Acetyl-L-2-amino-6-oxopimelate + L-Glutamate (R04467, EC 2.6.1.-). Catalysed by aminotransferase: RI196_07120.
(7) N6-Acetyl-LL-2,6-diaminoheptanedioate <=> LL-2,6-Diaminoheptanedioate. N6-Acetyl-LL-2,6-diaminoheptanedioate + H2O <=> Acetate + LL-2,6-Diaminoheptanedioate (R02733, EC 3.5.1.47). Catalysed by N-acetyldiaminopimelate deacetylase: RI196_07250.
(8) LL-2,6-Diaminoheptanedioate <=> meso-2,6-Diaminoheptanedioate (R02735, EC 5.1.1.7). Catalysed by diaminopimelate epimerase: dapF (RI196_04415).
(9) meso-2,6-Diaminoheptanedioate => L-Lysine. meso-2,6-Diaminoheptanedioate <=> L-Lysine + CO2 (R00451, EC 4.1.1.20). Catalysed by diaminopimelate decarboxylase: lysA (RI196_12030).

Reaction sequence 2 (genes listed for only part of it)
(1) L-Aspartate => 4-Phospho-L-aspartate. Reaction R00480 (RI196_06730, dapG), as in step 1 of reaction sequence 1.
(2) 4-Phospho-L-aspartate => L-Aspartate 4-semialdehyde. Reaction R02291 (asd), as in step 2 of reaction sequence 1.
(3) L-Aspartate 4-semialdehyde => (2S,4S)-4-Hydroxy-2,3,4,5-tetrahydrodipicolinate. Reaction R10147 (hpaI, dapA), as in step 3 of reaction sequence 1.
(4) (2S,4S)-4-Hydroxy-2,3,4,5-tetrahydrodipicolinate => 2,3,4,5-Tetrahydrodipicolinate. Reaction R04198 (dapB), as in step 4 of reaction sequence 1. Alternatively: Reaction R04199 (dapB), as in step 4 of reaction sequence 1.
(5) 2,3,4,5-Tetrahydrodipicolinate => N-Succinyl-2-L-amino-6-oxoheptanedioate. Reaction R04365. No gene is listed for this step.
(6) N-Succinyl-2-L-amino-6-oxoheptanedioate <=> N-Succinyl-LL-2,6-diaminoheptanedioate. N-Succinyl-LL-2,6-diaminoheptanedioate + 2-Oxoglutarate <=> N-Succinyl-2-L-amino-6-oxoheptanedioate + L-Glutamate (R04475, EC 2.6.1.17). Catalysed by acetylornithine/N-succinyldiaminopimelate aminotransferase: RI196_05370.
(7) N-Succinyl-LL-2,6-diaminoheptanedioate => LL-2,6-Diaminoheptanedioate. N-Succinyl-LL-2,6-diaminoheptanedioate + H2O <=> Succinate + LL-2,6-Diaminoheptanedioate (R02734, EC 3.5.1.18). Catalysed by succinyl-diaminopimelate desuccinylase: pepV (RI196_04955).
(8) LL-2,6-Diaminoheptanedioate <=> meso-2,6-Diaminoheptanedioate. Reaction R02735 (dapF), as in step 8 of reaction sequence 1.
(9) meso-2,6-Diaminoheptanedioate => L-Lysine. Reaction R00451 (lysA), as in step 9 of reaction sequence 1.

Further reactions
* meso-2,6-Diaminoheptanedioate => UDP-N-acetylmuramoyl-L-alanyl-gamma-D-glutamyl-meso-2,6-diaminopimelate. ATP + UDP-N-acetylmuramoyl-L-alanyl-D-glutamate + meso-2,6-Diaminoheptanedioate <=> ADP + Orthophosphate + UDP-N-acetylmuramoyl-L-alanyl-gamma-D-glutamyl-meso-2,6-diaminopimelate (R02788, EC 6.3.2.13). Catalysed by UDP-N-acetylmuramoyl-L-alanyl-D-glutamate--2,6-diaminopimelate ligase: RI196_11230.
* UDP-N-acetylmuramoyl-L-alanyl-gamma-D-glutamyl-meso-2,6-diaminopimelate => UDP-N-acetylmuramoyl-L-alanyl-D-glutamyl-6-carboxy-L-lysyl-D-alanyl-D-alanine. ATP + UDP-N-acetylmuramoyl-L-alanyl-gamma-D-glutamyl-meso-2,6-diaminopimelate + D-Alanyl-D-alanine <=> ADP + Orthophosphate + UDP-N-acetylmuramoyl-L-alanyl-D-glutamyl-6-carboxy-L-lysyl-D-alanyl-D-alanine (R04617, EC 6.3.2.10). Catalysed by UDP-N-acetylmuramoyl-tripeptide--D-alanyl-D-alanine ligase: murF (RI196_01870).
* L-Homoserine <=> L-Aspartate 4-semialdehyde. L-Homoserine + NAD+ <=> L-Aspartate 4-semialdehyde + NADH + H+ (R01773, EC 1.1.1.3). Catalysed by homoserine dehydrogenase: RI196_04380.
* L-Homoserine <=> L-Aspartate 4-semialdehyde. L-Homoserine + NADP+ <=> L-Aspartate 4-semialdehyde + NADPH + H+ (R01775, EC 1.1.1.3). Catalysed by homoserine dehydrogenase: RI196_04380.

The pathway described above: Lysine biosynthesis - Aeribacillus composti
KEGG pathway acop00300
Class: Metabolism > Amino acid metabolism

Modules complete in this genome
* Lysine biosynthesis, acetyl-DAP pathway, aspartate => lysine (M00525)
